KBase model GCF_001511815.1: Sulfur metabolism
Organism: Streptomyces reticuli
4 reactions and 4 genes.
The model file names no subsystems; reactions are grouped by the subsystem or pathway that their identifiers have in BiGG, VMH, KEGG or MetaCyc, so a group may be only a fragment of its pathway.

1. AMP,sulfite:thioredoxin-disulfide oxidoreductase(adenosine-5'-phosphosulfate-forming), EC 1.8.4.10
   APS + trdrd -> AMP + H+ + Sulfite + trdox  (cytosol)
   Genes: TUE45_RS33190

2. adenosine 3',5'-bisphosphate,sulfite:oxidized-thioredoxin oxidoreductase (3'-phosphoadenosine-5'-phosphosulfate -forming), EC 1.8.4.8
   3-phosphoadenylylsulfate + trdrd -> Adenosine 3-5-bisphosphate + H+ + Sulfite + trdox  (cytosol)
   Genes: TUE45_RS33190

3. FMNH2-dependent monooxygenase (methanesulfonate), EC 1.14.14.34
   O2 + FMNH2 + methanesulfonate -> H2O + FMN + Formaldehyde + H+ + Sulfite  (cytosol)
   Genes: TUE45_RS04735 and TUE45_RS36855 and TUE45_RS21320

4. L-homocysteine hydrogen-sulfide-lyase (deaminating; 2-oxobutanoate-forming), EC 4.4.1.2
   NH3 + H+ + 2-Oxobutyrate + H2S -> H2O + Homocysteine  (cytosol)